Nucleotide metabolism > purines > GMP biosynthesis
Petunia axillaris, MapMan bin assignment (PLAZA 5.0)

Identifier: 6.1.2
Parent bin: Nucleotide metabolism > purines
Child terms with annotated genes: Nucleotide metabolism > purines > GMP biosynthesis > AMP deaminase activities (4); Nucleotide metabolism > purines > GMP biosynthesis > IMP dehydrogenase (IMPDH) (1); Nucleotide metabolism > purines > GMP biosynthesis > GMP synthetase (GMPS) (1)

Nucleotide metabolism > purines > GMP biosynthesis > AMP deaminase activities (4):
Peaxi162Scf00209g00717, Peaxi162Scf00890g00113, Peaxi162Scf00203g01110, Peaxi162Scf00009g01531

Nucleotide metabolism > purines > GMP biosynthesis > IMP dehydrogenase (IMPDH) (1):
Peaxi162Scf00012g02522

Nucleotide metabolism > purines > GMP biosynthesis > GMP synthetase (GMPS) (1):
Peaxi162Scf00119g00947
